A KEGG organism pathway
Organism: Thalassolituus oleivorans MIL-1 (Prokaryotes > Bacteria > other Gammaproteobacteria > Thalassolituus)
Genes are placed on KEGG's reference pathway by orthology. The organism may not use every step.

Reaction sequence 1:
(1) Pyruvate + Thiamin diphosphate => 2-(alpha-Hydroxyethyl)thiamine diphosphate. Pyruvate + Thiamin diphosphate <=> 2-(alpha-Hydroxyethyl)thiamine diphosphate + CO2 (R00014, EC 1.2.4.1). Catalysed by pyruvate dehydrogenase E1 component: TOL_0706.
(2) 2-(alpha-Hydroxyethyl)thiamine diphosphate + Enzyme N6-(lipoyl)lysine <=> [Dihydrolipoyllysine-residue acetyltransferase] S-acetyldihydrolipoyllysine + Thiamin diphosphate (R03270, EC 1.2.4.1). Catalysed by pyruvate dehydrogenase E1 component: TOL_0706.
(3) [Dihydrolipoyllysine-residue acetyltransferase] S-acetyldihydrolipoyllysine <=> Acetyl-CoA + Enzyme N6-(dihydrolipoyl)lysine. Acetyl-CoA + Enzyme N6-(dihydrolipoyl)lysine <=> CoA + [Dihydrolipoyllysine-residue acetyltransferase] S-acetyldihydrolipoyllysine (R02569, EC 2.3.1.12). Catalysed by pyruvate dehydrogenase E2 component (dihydrolipoyllysine-residue acetyltransferase): TOL_0707.
* Alternative to steps 1-3: Pyruvate => Acetyl-CoA. Pyruvate + CoA + NAD+ <=> Acetyl-CoA + CO2 + NADH + H+ (R00209, EC 1.2.1.104). Catalysed by pyruvate dehydrogenase E1 component: TOL_0706; dihydrolipoyl dehydrogenase: TOL_1496; pyruvate dehydrogenase E2 component (dihydrolipoyllysine-residue acetyltransferase): TOL_0707.
(4) Enzyme N6-(dihydrolipoyl)lysine <=> Enzyme N6-(lipoyl)lysine. Enzyme N6-(dihydrolipoyl)lysine + NAD+ <=> Enzyme N6-(lipoyl)lysine + NADH + H+ (R07618, EC 1.8.1.4). Catalysed by dihydrolipoyl dehydrogenase: TOL_1496.

Reaction sequence 2:
(1) Acetyl-CoA <=> Acetyl phosphate. Acetyl-CoA + Orthophosphate <=> CoA + Acetyl phosphate (R00230, EC 2.3.1.8). Catalysed by phosphate acetyltransferase: TOL_1525; phosphate acetyltransferase: TOL_1055.
(2) Acetyl phosphate <=> Acetate. ATP + Acetate <=> ADP + Acetyl phosphate (R00315, EC 2.7.2.1). Catalysed by acetate kinase: TOL_1056.

Reaction sequence 3 (genes listed for only part of it):
(1) Phosphoenolpyruvate => Oxaloacetate. Orthophosphate + Oxaloacetate <=> H2O + Phosphoenolpyruvate + CO2 (R00345, EC 4.1.1.31). Catalysed by phosphoenolpyruvate carboxylase: TOL_0931.
(2) Oxaloacetate <=> (S)-Malate. Reaction R00343. No gene is listed for this step.
(3) (S)-Malate <=> Pyruvate + CO2. (S)-Malate + NADP+ <=> Pyruvate + CO2 + NADPH + H+ (R00216, EC 1.1.1.40). Catalysed by malate dehydrogenase (oxaloacetate-decarboxylating)(NADP+): TOL_3623.
(4) Pyruvate <=> Phosphoenolpyruvate. Reaction R00206. No gene is listed for this step.

Further reactions:
* Pyruvate <=> Phosphoenolpyruvate. ATP + Pyruvate + H2O <=> AMP + Phosphoenolpyruvate + Orthophosphate (R00199, EC 2.7.9.2). Catalysed by pyruvate, water dikinase: TOL_1629.
* Acetate <=> Acetyl adenylate. ATP + Acetate <=> Diphosphate + Acetyl adenylate (R00316, EC 6.2.1.1). Catalysed by acetyl-CoA synthetase: TOL_1092.
* Acetyl adenylate <=> Acetyl-CoA. Acetyl adenylate + CoA <=> AMP + Acetyl-CoA (R00236, EC 6.2.1.1). Catalysed by acetyl-CoA synthetase: TOL_1092.
* Acetyl-CoA => Acetoacetyl-CoA. 2 Acetyl-CoA <=> CoA + Acetoacetyl-CoA (R00238, EC 2.3.1.9). Catalysed by acetyl-CoA C-acetyltransferase: TOL_0633, TOL_0716, TOL_1241, TOL_3544.
* Acetyl-CoA => (S)-Malate. (S)-Malate + CoA <=> Acetyl-CoA + H2O + Glyoxylate (R00472, EC 2.3.3.9). Catalysed by malate synthase: TOL_1892.
* Pyruvate => Oxaloacetate. ATP + Pyruvate + HCO3- <=> ADP + Orthophosphate + Oxaloacetate (R00344, EC 6.4.1.1). Catalysed by pyruvate carboxylase subunit A: TOL_3176; pyruvate carboxylase subunit B: TOL_3175.
* Acetyl-CoA => alpha-Isopropylmalate. alpha-Isopropylmalate + CoA <=> Acetyl-CoA + 3-Methyl-2-oxobutanoic acid + H2O (R01213, EC 2.3.3.13). Catalysed by 2-isopropylmalate synthase: TOL_0328, TOL_2652.
* Oxaloacetate <=> Phosphoenolpyruvate. ATP + Oxaloacetate <=> ADP + Phosphoenolpyruvate + CO2 (R00341, EC 4.1.1.49). Catalysed by phosphoenolpyruvate carboxykinase (ATP): TOL_3635.
* Oxaloacetate => Pyruvate. Oxaloacetate + 2 Sodium cation <=> Pyruvate + CO2 + 2 Sodium cation (R12212, EC 7.2.4.2). Catalysed by oxaloacetate decarboxylase (Na+ extruding) subunit alpha: TOL_2690; oxaloacetate decarboxylase (Na+ extruding) subunit gamma: TOL_2691; carboxybiotin decarboxylase: TOL_2689.
* (S)-Malate <=> Fumarate. (S)-Malate <=> Fumarate + H2O (R01082, EC 4.2.1.2). Catalysed by fumarate hydratase, class I: TOL_0619; fumarate hydratase, class II: TOL_3154.
* (S)-Malate <=> Oxaloacetate. (S)-Malate + FAD <=> Oxaloacetate + FADH2 (R01257, EC 1.1.5.4). Catalysed by malate dehydrogenase (quinone): TOL_0759, TOL_1426.
* Ethanol <=> Acetaldehyde. Ethanol + NADP+ <=> Acetaldehyde + NADPH + H+ (R00746, EC 1.1.1.2). Catalysed by alcohol/geraniol dehydrogenase (NADP+): TOL_3305.
* Acetaldehyde <=> Acetate. Acetaldehyde + NAD+ + H2O <=> Acetate + NADH + H+ (R00710, EC 1.2.1.3). Catalysed by aldehyde dehydrogenase (NAD+): TOL_1421.
* Acetaldehyde <=> Acetate. Acetaldehyde + NADP+ + H2O <=> Acetate + NADPH + H+ (R00711, EC 1.2.1.-). Catalysed by aldehyde dehydrogenase: TOL_3274.
* Ethanol <=> Acetaldehyde. Ethanol + NAD+ <=> Acetaldehyde + NADH + H+ (R00754, EC 1.1.1.1). Catalysed by S-(hydroxymethyl)glutathione dehydrogenase / alcohol dehydrogenase: TOL_3015.
* (R)-S-Lactoylglutathione => (R)-Lactate. (R)-S-Lactoylglutathione + H2O <=> Glutathione + (R)-Lactate (R01736, EC 3.1.2.6). Catalysed by hydroxyacylglutathione hydrolase: TOL_1975, TOL_3207.
* (R)-S-Lactoylglutathione <=> Methylglyoxal. (R)-S-Lactoylglutathione <=> Glutathione + Methylglyoxal (R02530, EC 4.4.1.5). Catalysed by lactoylglutathione lyase: TOL_2364.

Other genes on the map:
* TOL_3132: fumarylacetoacetate hydrolase family protein [K29029; EC 5.3.2.2]

Name of this pathway: Pyruvate metabolism - Thalassolituus oleivorans MIL-1
KEGG pathway tol00620
Class: Metabolism > Carbohydrate metabolism

Modules complete in this genome:
* Phosphate acetyltransferase-acetate kinase pathway, acetyl-CoA => acetate (M00579)
* Pyruvate oxidation, pyruvate => acetyl-CoA (M00307)
